7-cyano-7-deazaguanine biosynthesis in Saccharolobus islandicus REY15A

Class: Purine metabolism. Proteins placed by automatic annotation (unreviewed entries).

Member: 7-carboxy-7-deazaguanine synthase (EC 4.3.99.3). Genes: queE (SiRe_1385, F0NI87)
  6-carboxy-5,6,7,8-tetrahydropterin + H(+) = 7-carboxy-7-carbaguanine + NH4(+) [RHEA:27974]
Member: 7-cyano-7-deazaguanine synthase (EC 6.3.4.20). Genes: queC (SiRe_1979, F0NBY1)
  7-carboxy-7-carbaguanine + NH4(+) + 2 ATP = 7-cyano-7-carbaguanine + 2 AMP + 2 diphosphate + 2 H(+) [RHEA:27982]
